Solute transport > primary active transport > P-type ATPase superfamily > P4 family > phospholipid flippase complex
Solanum tuberosum, MapMan bin assignment (PLAZA 5.0)

Identifier: 24.1.2.4.1
Parent bin: Solute transport > primary active transport > P-type ATPase superfamily > P4 family
Child terms with annotated genes: Solute transport > primary active transport > P-type ATPase superfamily > P4 family > phospholipid flippase complex > P4-type ATPase component ALA (11); Solute transport > primary active transport > P-type ATPase superfamily > P4 family > phospholipid flippase complex > regulatory component ALIS (2)

Solute transport > primary active transport > P-type ATPase superfamily > P4 family > phospholipid flippase complex > P4-type ATPase component ALA (11):
LOC102591136 LOC102585699 LOC102589917 LOC102593677 LOC102582700 LOC102600478 PGSC0003DMG400031222 LOC102592374 LOC102596534 PGSC0003DMG400020875 LOC102598854

Solute transport > primary active transport > P-type ATPase superfamily > P4 family > phospholipid flippase complex > regulatory component ALIS (2):
- LOC102601398 (ALA-interacting subunit 5-like)
- PGSC0003DMG400023414
